A KEGG organism pathway
Organism: Sulfurovum mangrovi (Prokaryotes > Bacteria > Campylobacterota > Sulfurovum)
Genes are placed on KEGG's reference pathway by orthology. The organism may not use every step.

## Reaction sequence 1
1. L-Serine => O-Acetyl-L-serine. L-Serine + Acetyl-CoA <=> O-Acetyl-L-serine + CoA (R00586, EC 2.3.1.30). Catalysed by serine O-acetyltransferase: cysE (LN246_08150).
2. O-Acetyl-L-serine + Hydrogen sulfide => L-Cysteine. O-Acetyl-L-serine + Hydrogen sulfide <=> L-Cysteine + Acetate (R00897, EC 2.5.1.47). Catalysed by cysteine synthase: cysK (LN246_01745).

## Further reactions
  Sulfate <=> Adenylyl sulfate. ATP + Sulfate <=> Diphosphate + Adenylyl sulfate (R00529, EC 2.7.7.4). Catalysed by sulfate adenylyltransferase: LN246_02535.
  Thiosulfate => Sulfate. Thiosulfate + 5 H2O + 8 Ferricytochrome c <=> 2 Sulfate + 8 Ferrocytochrome c + 10 H+ (R10151). Catalysed by L-cysteine S-thiosulfotransferase: soxA (LN246_02085), soxA (LN246_14685); S-sulfosulfanyl-L-cysteine sulfohydrolase: soxB (LN246_02090); sulfane dehydrogenase subunit SoxC: soxC (LN246_00355); sulfur-oxidizing protein SoxY: LN246_00365, soxY (LN246_02075), soxY (LN246_14675); sulfur-oxidizing protein SoxZ: soxZ (LN246_00370), soxZ (LN246_02080), soxZ (LN246_14680); S-disulfanyl-L-cysteine oxidoreductase SoxD: LN246_00360.
  3'-Phosphoadenylyl sulfate => Adenylyl sulfate. 3'-Phosphoadenylyl sulfate + H2O <=> Adenylyl sulfate + Orthophosphate (R00508, EC 3.1.3.7). Catalysed by bifunctional oligoribonuclease and PAP phosphatase NrnA: LN246_11070.
  Sulfite => Sulfate. Sulfite + H2O + 2 Ferricytochrome c <=> Sulfate + 2 Ferrocytochrome c + 2 H+ (R00528, EC 1.8.2.1). Catalysed by sulfite dehydrogenase (cytochrome) subunit B: LN246_06200; sulfite dehydrogenase (cytochrome) subunit A: LN246_06205.
  Hydrogen sulfide => Polysulfide. n Hydrogen sulfide + n Quinone <=> Polysulfide + n Hydroquinone (R10152, EC 1.8.5.4). Catalysed by sulfide:quinone oxidoreductase: LN246_00025, LN246_00440, LN246_01155, LN246_04010, LN246_13680.
  Thiosulfate => Sulfite. Thiosulfate + Cyanide ion <=> Sulfite + Thiocyanate (R01931, EC 2.8.1.1). Catalysed by thiosulfate/3-mercaptopyruvate sulfurtransferase: LN246_06930.
  Thiosulfate <=> Hydrogen sulfide + Sulfite. Thiosulfate + Menaquinol <=> Sulfite + Hydrogen sulfide + Menaquinone (R10149, EC 1.8.5.5). Catalysed by thiosulfate reductase / polysulfide reductase chain A: LN246_00040.
  L-Homoserine => O-Succinyl-L-homoserine. Succinyl-CoA + L-Homoserine <=> CoA + O-Succinyl-L-homoserine (R01777, EC 2.3.1.46). Catalysed by homoserine O-acetyltransferase/O-succinyltransferase: LN246_10095.

## Other genes on the map
  LN246_11505: ABC transporter substrate-binding protein [K15553]
  LN246_11500: ABC transporter permease [K15554]

The pathway described above: Sulfur metabolism - Sulfurovum mangrovi
KEGG pathway smab00920
Class: Metabolism > Energy metabolism

Sulfur is an essential element for life and the metabolism of organic sulfur compounds plays an important role in the global sulfur cycle. Sulfur occurs in various oxidation states ranging from +6 in sulfate to -2 in sulfide (H2S). Sulfate reduction can occur in both an energy consuming assimilatory pathway and an energy producing dissimilatory pathway. The assimilatory pathway, which is found in a wide range of organisms, produces reduced sulfur compounds for the biosynthesis of S-containing amino acids and does not lead to direct excretion of sulfide. In the dissimilatory pathway, which is restricted to obligatory anaerobic bacterial and archaeal lineages, sulfate (or sulfur) is the terminal electron acceptor of the respiratory chain producing large quantities of inorganic sulfide. Both pathways start from the activation of sulfate by reaction with ATP to form adenylyl sulfate (APS). In the assimilatory pathway APS is converted to 3'-phosphoadenylyl sulfate (PAPS) and then reduced to sulfite, and sulfite is further reduced to sulfide by the assimilatory sulfite reductase. In the dissimilatory pathway APS is directly reduced to sulfite, and sulfite is further reduced to sulfide by the dissimilatory sulfite reductase. The capacity for oxidation of sulfur is quite widespread among bacteria and archaea, comprising phototrophs and chemolithoautotrophs. The SOX (sulfur-oxidation) system is a well-known sulfur oxidation pathway and is found in both photosynthetic and non-photosynthetic sulfur-oxidizing bacteria. Green sulfur bacteria and purple sulfur bacteria carry out anoxygenic photosynthesis with reduced sulfur compounds such as sulfide and elemental sulfur, as well as thiosulfate (in some species with the SOX system), as the electron donor for photoautotrophic growth. In some chemolithoautotrophic sulfur oxidizers (such as Thiobacillus denitrificans), it has been suggested that dissimilatory sulfur reduction enzymes operate in the reverse direction, forming a sulfur oxidation pathway from sulfite to APS and then to sulfate.

## Modules complete in this genome
  Cysteine biosynthesis, serine => cysteine (M00021)
